Oxidative phosphorylation in Mycena sanguinolenta

Class: Energy metabolism. Proteins placed by automatic annotation (unreviewed entries).

Other members. Genes: MSAN_02079500 (A0A8H6XGX5), MSAN_00723600 (A0A8H6Z554)
